A KEGG organism pathway
Organism: Schleiferilactobacillus harbinensis (Prokaryotes > Bacteria > Bacilli > Schleiferilactobacillus)
The steps and any description are KEGG's general ones. This genome's genes are matched to them by orthology.

Reaction sequence 1:
1. L-Glutamate => L-Glutamyl 5-phosphate. ATP + L-Glutamate <=> ADP + L-Glutamyl 5-phosphate (R00239, EC 2.7.2.11). Catalysed by glutamate 5-kinase: proB (D1010_15825).
2. L-Glutamyl 5-phosphate => L-Glutamate 5-semialdehyde. L-Glutamate 5-semialdehyde + Orthophosphate + NADP+ <=> L-Glutamyl 5-phosphate + NADPH + H+ (R03313, EC 1.2.1.41). Catalysed by glutamate-5-semialdehyde dehydrogenase: D1010_15830.
3. L-Glutamate 5-semialdehyde <=> (S)-1-Pyrroline-5-carboxylate. L-Glutamate 5-semialdehyde <=> (S)-1-Pyrroline-5-carboxylate + H2O (R03314). Non-enzymatic.
4. (S)-1-Pyrroline-5-carboxylate <=> L-Proline. L-Proline + NADP+ <=> (S)-1-Pyrroline-5-carboxylate + NADPH + H+ (R01251, EC 1.5.1.2). Catalysed by pyrroline-5-carboxylate reductase: proC (D1010_11915).

Further reactions:
  (S)-1-Pyrroline-5-carboxylate <=> L-Proline. L-Proline + NAD+ <=> (S)-1-Pyrroline-5-carboxylate + NADH + H+ (R01248, EC 1.5.1.2). Catalysed by pyrroline-5-carboxylate reductase: proC.
  L-Ornithine => Putrescine. L-Ornithine <=> Putrescine + CO2 (R00670, EC 4.1.1.17). Catalysed by ornithine decarboxylase: D1010_17860.
  Putrescine => N-Acetylputrescine. Acetyl-CoA + Putrescine <=> CoA + N-Acetylputrescine (R01154, EC 2.3.1.57). Catalysed by diamine N-acetyltransferase: D1010_09155.
  L-1-Pyrroline-3-hydroxy-5-carboxylate => Hydroxyproline. Hydroxyproline + NAD+ <=> L-1-Pyrroline-3-hydroxy-5-carboxylate + NADH + H+ (R03291, EC 1.5.1.2). Catalysed by pyrroline-5-carboxylate reductase: proC.
  L-1-Pyrroline-3-hydroxy-5-carboxylate => Hydroxyproline. Hydroxyproline + NADP+ <=> L-1-Pyrroline-3-hydroxy-5-carboxylate + NADPH + H+ (R03293, EC 1.5.1.2). Catalysed by pyrroline-5-carboxylate reductase: proC.
  Peptide => L-Proline. Peptide + H2O <=> L-Proline + Peptide (R00135, EC 3.4.11.5). Catalysed by proline iminopeptidase: D1010_17120, D1010_12540.

The pathway described above: Arginine and proline metabolism - Schleiferilactobacillus harbinensis
KEGG pathway lhb00330
Class: Metabolism > Amino acid metabolism

Modules complete in this genome:
  Proline biosynthesis, glutamate => proline (M00015)
